superpathway of rosmarinic acid biosynthesis

Organism: Carica papaya
Source: PapayaCyc enzyme list, placed on PMN pathways by enzyme name (computationally predicted pathway/genome database)

Identifier: PWY-5071
Pathway class: Cinnamate Biosynthesis
Sub-pathways: rosmarinic acid biosynthesis II; rosmarinic acid biosynthesis I
Linked pathways: L-tyrosine -> L-tyrosine biosynthesis II
Expected taxonomic range: Tracheophyta
Expected taxonomic range: Tracheophyta
References: PMID 12482446, 12721853, 11943155, 5484678, 15284489, 16133208, 7948897

Summary (from the reference record of this pathway):
General background: This superpathway illustrates the metabolic steps of the rosmarinic acid biosynthesis. Rosmarinic acid (RA) is an ester of caffeic acid and 3,4-dihydrophenyllactic acid and is widely spread in species of the Lamiaceae and Boraginaceae [PMID 12482446] but also occurs in lower plants such as ferns and hornworts [PMID 12721853]. Beside rosmarinic acid its 3'-O-β-glucoside (rosmarinic acid 3'-O-β-glucoside) has been identified in the hornwort Anthoceros agrestis [PMID 16133208] accumulating up to 1% of the cell dry weight. Other rosmarinic acid derivatives of biological importance are lithospermic acid, a conjugate of rosmarinic acid and caffeic acid, and lithospermic acid B a dimer of rosmarinic acid [PMID 12482446]. The biosynthesis of rosmarinic acid has been extensively studied for two reasons. Rosmarinic acid has been shown to be a useful compound with regard to medicine virtue and as food additive. In addition, RA is considered as a preformed, constitutively accumulated compound involved in the defense against microbes. The other reason was the challenge to unravel the interesting biosynthesis consisting of two parallel biosynthetic pathways that have to be regulated in a coordinated manner [PMID 11943155]. About the pathway: RA biosynthesis has been first investigated in Mentha arvense and Mentha piperita [PMID 5484678] confirming the involvement of two parallel pathways for the making of rosmarinic acid. The metabolic origin for the formation of the two crucial compounds coumaroyl-CoA and 4-hydroxyphenyllactate was identified as L-phenylalanine and L-tyrosine, respectively. The most experimental support for the RA biosynthesis has been obtained from species of the Lamiaceae family (Coleus blumei, Anchusa officinalis) elucidating the detailed enzymatic steps resulting in the formation of RA (rosmarinic acid biosynthesis I) [PMID 12482446]. Coumaroyl-CoA is one of the essential components being used for the assembly of rosmarinic acid. It is derived from L-phenylalanine in three well characterized enzymatic steps in plants catalyzed by L-phenylalanine-ammonia-lyase (PAL), cinnamic acid 4-hydroxylase (C4H) and 4-coumaric acid-CoA ligase (4CL) (compare phenylpropanoid biosynthesis, initial reactions). The other metabolic branch contributing to the biosynthesis of RA originates from L-tyrosine resulting in the formation of 4-hydroxyphenyllactate (4HPL). The two moieties of the parallel pathways are connected by rosmarinic acid synthase (RAS) catalyzing a transesterification reaction. The RAS accepted caffeoyl-CoA and 3,4-dihydroxyphenyllactic acid (DHPL) resulting in the formation of rosmarinic acid. It should be noted that only the R(+)-stereoisomer of 3,4-dihydroxyphenyllactic acid is accepted by the RAS. On the other side 4-coumaroyl-CoA and either DHPL or its monohydroxylated isomer, 4-hydroxyphenyllactic acid (pHPL) was converted to their corresponding coumaroyl-hydroxyphenyllactates. The enzymatic capability of RAS and the precedent enzyme hydroxypuruvate reductase [PMID 15284489] to accept different substrates (mono- or dihydroxylated forms of phenyllactates/phenylacetates) prompted the proposition for a potential second biosynthetic route for RA (rosmarinic acid biosynthesis II). The enzyme catalyzing the entry step into this potential pathway is tyrosine hydroxylase (EC 1.14.16.2) and has been purified from Portulaca grandiflora. The formation of L-3,4-dihydroxyphenylalanine (DOPA) can also be accomplished by the action of polyphenol oxidases (EC 1.10.3.1) (e.g. [PMID 7948897]). It is not known precisely at what stage or order in the rosmarinic acid biosynthesis the two hydroxygroups in the 3- and 3'-position of the phenolic rings of 4-coumaroyl-4'-hydroxyphenyllactate are introduced. These two last steps are catalyzed by two separate cytochrome P450 dependent monooxygenases introducing hydroxyl groups to the 3- and 3'-position of 4-coumaroyl-4'-hydroxyphenyllactate [PMID 11943155]. Whereas the 3-hydroxylation of this hydroxycinnamic acid ester has been established the 3'-hydroxylation has yet to be fully characterized.

Reaction steps:
[rosmarinic acid biosynthesis II]
1. 5,6,7,8-tetrahydrobiopterin + L-tyrosine + dioxygen => L-dopa + 4a-hydroxy-L-erythro-5,6,7,8-tetrahydrobiopterin (EC 1.14.16.2; TYROSINE-3-MONOOXYGENASE-RXN)
   no enzyme is linked to this step in the database
2. L-dopa + 2-oxoglutarate <=> 3-(3,4-dihydroxyphenyl)pyruvate + L-glutamate (EC 2.6.1.49; 2.6.1.49-RXN)
   no enzyme is linked to this step in the database
3. 3-(3,4-dihydroxyphenyl)pyruvate + NAD(P)H + H+ => (R)-3-(3,4-dihydroxyphenyl)lactate + NAD(P)+ (EC 1.1.1.237; RXN-7632)
   enzyme: hydroxyphenyllactate dehydrogenase, encoded by EVM.TU.SUPERCONTIG_586.1, EVM.TU.SUPERCONTIG_586.2
4. (R)-3-(3,4-dihydroxyphenyl)lactate + (E)-caffeoyl-CoA => rosmarinate + coenzyme A (EC 2.3.1.140; RXN-7633)
   enzyme: rosmarinic acid synthase, encoded by EVM.TU.SUPERCONTIG_55.105
[rosmarinic acid biosynthesis I]
5. L-phenylalanine => trans-cinnamate + ammonium (EC 4.3.1.25, 4.3.1.24; PHENYLALANINE-AMMONIA-LYASE-RXN)
   enzyme: phenylalanine ammonia-lyase, encoded by EVM.TU.SUPERCONTIG_2443.2, EVM.TU.SUPERCONTIG_311.1, EVM.TU.SUPERCONTIG_390.3, EVM.TU.SUPERCONTIG_92.120, evm.TU.contig_40737
6. H+ + trans-cinnamate + dioxygen + NADPH => H2O + NADP+ + 4-coumarate (EC 1.14.13.11; TRANS-CINNAMATE-4-MONOOXYGENASE-RXN)
   enzyme: cinnamate 4-hydroxylase, encoded by EVM.TU.SUPERCONTIG_115.28, EVM.TU.SUPERCONTIG_2.290
7. 4-coumarate + coenzyme A + ATP => (E)-4-coumaroyl-CoA + AMP + diphosphate (EC 6.2.1.12; 4-COUMARATE--COA-LIGASE-RXN)
   enzyme: 4-coumarate--CoA ligase, encoded by EVM.TU.SUPERCONTIG_233.15, EVM.TU.SUPERCONTIG_2471.2, EVM.TU.SUPERCONTIG_856.1, EVM.TU.SUPERCONTIG_95.61
8. (R+)-3-(4-hydroxyphenyl)lactate + (E)-4-coumaroyl-CoA => 4-coumaroyl-4'-hydroxyphenyllactate + coenzyme A (EC 2.3.1.-; RXN-7626)
   no enzyme is linked to this step in the database
9. 4-coumaroyl-4'-hydroxyphenyllactate + a reduced [NADPH-hemoprotein reductase] + dioxygen => 4-coumaroyl-3',4'-dihydroxyphenyllactate + an oxidized [NADPH-hemoprotein reductase] + H2O (EC 1.14.14.-; RXN-7630)
   no enzyme is linked to this step in the database
10. 4-coumaroyl-3',4'-dihydroxyphenyllactate + a reduced [NADPH-hemoprotein reductase] + dioxygen => rosmarinate + an oxidized [NADPH-hemoprotein reductase] + H2O (EC 1.14.14.-; RXN-7631)
   no enzyme is linked to this step in the database
11. 4-coumaroyl-4'-hydroxyphenyllactate + a reduced [NADPH-hemoprotein reductase] + dioxygen => caffeoyl-4'-hydroxyphenyllactate + an oxidized [NADPH-hemoprotein reductase] + H2O (EC 1.14.14.-; RXN-7628)
   no enzyme is linked to this step in the database
   follows step 8
12. caffeoyl-4'-hydroxyphenyllactate + a reduced [NADPH-hemoprotein reductase] + dioxygen => rosmarinate + an oxidized [NADPH-hemoprotein reductase] + H2O (EC 1.14.14.-; RXN-7629)
   no enzyme is linked to this step in the database
13. L-tyrosine + 2-oxoglutarate <=> 3-(4-hydroxyphenyl)pyruvate + L-glutamate (EC 2.6.1.1, 2.6.1.57, 2.6.1.5, 2.6.1.27; TYROSINE-AMINOTRANSFERASE-RXN)
   enzyme: tyrosine aminotransferase, encoded by EVM.TU.SUPERCONTIG_3.261, EVM.TU.SUPERCONTIG_83.81, EVM.TU.SUPERCONTIG_69.95, EVM.TU.SUPERCONTIG_131.89, EVM.TU.SUPERCONTIG_18.109
14. 3-(4-hydroxyphenyl)pyruvate + NAD(P)H + H+ => (R+)-3-(4-hydroxyphenyl)lactate + NAD(P)+ (EC 1.1.1.237; 1.1.1.222-RXN)
   enzyme: (R+)-3-(4-hydroxyphenyl)lactate:NADP+ oxidoreductase, encoded by EVM.TU.SUPERCONTIG_586.1, EVM.TU.SUPERCONTIG_586.2

Genes (19): EVM.TU.SUPERCONTIG_586.1, EVM.TU.SUPERCONTIG_586.2, EVM.TU.SUPERCONTIG_55.105, EVM.TU.SUPERCONTIG_2443.2, EVM.TU.SUPERCONTIG_311.1, EVM.TU.SUPERCONTIG_390.3, EVM.TU.SUPERCONTIG_92.120, evm.TU.contig_40737, EVM.TU.SUPERCONTIG_115.28, EVM.TU.SUPERCONTIG_2.290, EVM.TU.SUPERCONTIG_233.15, EVM.TU.SUPERCONTIG_2471.2, EVM.TU.SUPERCONTIG_856.1, EVM.TU.SUPERCONTIG_95.61, EVM.TU.SUPERCONTIG_3.261, EVM.TU.SUPERCONTIG_83.81, EVM.TU.SUPERCONTIG_69.95, EVM.TU.SUPERCONTIG_131.89, EVM.TU.SUPERCONTIG_18.109
